One subsystem of EMBL GEMs Thermobacillus composti KWC4, a genome-scale metabolic model of Thermobacillus composti KWC4: 7 reactions and 9 genes.
The model file names no subsystems; reactions are grouped by the subsystem or pathway that their identifiers have in BiGG, VMH, KEGG or MetaCyc, so a group may be only a fragment of its pathway.

- H2O + L-Histidinol phosphate => L-Histidinol + Phosphate in the cytosol. Histidinol-phosphatase (EC 3.1.3.15), encoded by WP_015255823.1 or WP_015256267.1.
- H2O + L-Histidinol + 2 NAD+ => 3 H+ + L-Histidine + 2 NADH in the cytosol. Histidinol dehydrogenase (EC 1.1.1.23), encoded by WP_015256272.1.
- 1-(5-Phosphoribosyl)-5-[(5-phosphoribosylamino)methylideneamino]imidazole-4-carboxamide <=> 5-[(5-phospho-1-deoxyribulos-1-ylamino)methylideneamino]-1-(5-phosphoribosyl)imidazole-4-carboxamide in the cytosol. 1-(5-phosphoribosyl)-5-[(5-phosphoribosylamino)methylideneamino)imidazole-4-carboxamide isomerase (EC 5.3.1.16), encoded by WP_015254406.1.
- L-Glutamine + 5-[(5-phospho-1-deoxyribulos-1-ylamino)methylideneamino]-1-(5-phosphoribosyl)imidazole-4-carboxamide => 5-Amino-1-(5-Phospho-D-ribosyl)imidazole-4-carboxamide + D-erythro-1-(Imidazol-4-yl)glycerol 3-phosphate + L-Glutamate + H+ in the cytosol. Imidazole-glycerol-3-phosphate synthase (EC 4.1.3.-), encoded by WP_015256269.1 or (WP_015256269.1 and WP_015256270.1).
- ATP + Alpha-D-Ribose 5-phosphate <=> AMP + H+ + 5-Phospho-alpha-D-ribose 1-diphosphate in the cytosol. Phosphoribosylpyrophosphate synthetase (EC 2.7.6.1), encoded by WP_015256266.1.
- ATP + 5-Phospho-alpha-D-ribose 1-diphosphate => Diphosphate + 1-(5-Phosphoribosyl)-ATP in the cytosol. ATP phosphoribosyltransferase (EC 2.4.2.17), encoded by WP_015256273.1.
- H2O + 1-(5-Phosphoribosyl)-ATP => H+ + Diphosphate + 1-(5-Phosphoribosyl)-AMP in the cytosol. Phosphoribosyl-ATP pyrophosphatase (EC 3.6.1.31), encoded by WP_015256268.1.

Subsystem: Histidine metabolism